Serotonin HTR1 group and FOS pathway (part 1 of 5)
Organism: Canis familiaris. WikiPathways WP722.
This pathway was inferred from Homo sapiens pathway WP722.gpml (WP722_r141562) with a 87.0% conversion rate.
Classified as: serotonin signaling pathway

This pathway depicts the downstream signaling of serotonin via the receptors 1 group, resulting in the production of FOS via ELK-SRF and CREB1. This pathway also shows the downstream signaling of serotonin via receptor 2A, resulting in the activation of STAT3.

Interactions (the order is not curated; it follows the arrows of the diagram):
1. Serotonin binds HTR1A (HTR6) (Binding HTR1A ---- serotonin; These observations suggested that serotonergic nerves or other cell types in the saphenous vein are activated by field stimulation to release serotonin, which in turn activates presynaptic 5-HT 1A receptors on adrenergic neurons to effect norepinephrine release; PMID 12361670)
2. Serotonin binds HTR1B (Binding HTR1B ---- serotonin; Serotonin treatment of these cells has been reported to inhibit forskolin-stimulated cAMP accumulation in the 5-HT 1B -expressing cells, but not the parental HeLa cells (Hamblin et al., 1992 ).; PMID 9391009)
3. Serotonin binds HTR1D (HTR6) (Binding HTR1D ---- serotonin; [3H]5-HT binding, in the presence of pindolol (to block 5-HT1A and 5-HT1B receptors) and mesulergine (to block 5-HT1C receptors), was specific, saturable, reversible, and of high affinity.; PMID 3141589)
4. Serotonin binds HTR1E (Binding HTR1E ---- serotonin; Among the seven classes of serotonin (5-hydroxytryptamine, 5-HT) receptors which have been identified to date, the 5-HT(1) class is comprised of five receptor types, with the 5-HT(1A), 5-HT(1B) and 5-HT(1D) characterized by a high affinity for 5-carboxamido-tryptamine, the 5-HT(1E) and 5-HT(1F) characterized by a low affinity for this synthetic agonist, and all five having a nanomolar affinity for the endogenous indolamine ligand.; PMID 14965240)
5. Serotonin binds HTR1F (Binding HTR1F ---- serotonin,; Among the seven classes of serotonin (5-hydroxytryptamine, 5-HT) receptors which have been identified to date, the 5-HT(1) class is comprised of five receptor types, with the 5-HT(1A), 5-HT(1B) and 5-HT(1D) characterized by a high affinity for 5-carboxamido-tryptamine, the 5-HT(1E) and 5-HT(1F) characterized by a low affinity for this synthetic agonist, and all five having a nanomolar affinity for the endogenous indolamine ligand.; PMID 14965240)
6. Serotonin leads to HTR2A (Direct Regulation serotonin --+> HTR2A; 8808177 (Organ: blood vessel, CellType: neural) Stimulation of the 5-HT2A receptors by serotonin has been reported to exert an excitatory effect on neocortical neurons in rats and mice, to facilitate ischaemia-induced release of excitatory amino acids and to mediate the vasomotor constrictor component of the response of blood vessels to 5-HT. 5-HT2A receptor antagonists have, therefore, been proposed as potential protectants against the effects of cerebral ischaemia. 14654098 (Organ: hippocampal, CellType: neural) High doses of 5-HT also recruited both 5-HT2 and 5-HT3 receptors, causing an increase in the rate and amplitude of sIPSCs. cOA (1 microM), in the presence of Y 25130, failed to potentiate the 5-HT2 receptor induced enhancement of sIPSCs. 11157082 Since 5-HT enhances GABA release ( Liu and Alreja 1997 ), 5-HT2A receptor blockade of clozapine may directly reduce pallidal GABA release. 10431683 Mirtazapine is an atypical antidepressant with alpha 2 adrenergic antagonist and serotonin 5-HT2 and 5-HT3 receptor-blocking activity. 8627578 Neomycin (3 mM) inhibited maximal 5-HT-induced contraction by approximately 50% without inhibiting [3H]5-HT binding to 5-HT2A receptors. 9016798 (Tissue: crypt) Superfusing 5-HT (10 microM) in the bath solution increased both K+ and Cl- currents, which were antagonized by the presence of ketanserin (1 microM), a selective 5-HT2A antagonist, in the bath solution. 9272731 (Tissue: mesangia) The L-type channel blocker verapamil, however, dose-dependently (0.1-10 microM) and specifically inhibited 5-HT-elicited Ca2+ signals by interference with binding of 5-HT to 5-HT2A receptors. 5-HT-mediated Ca2+ release was reduced by 80% when protein kinase C was activated by the phorbolester TPA (0.1 microM).; PMID 8808177, 14654098, 11157082, 10431683, 8627578, 9016798, 9272731)
7. HTR1A (HTR6) binds GNAI3 (Binding GNAI3 ---- HTR1A; Taken together, these data show that low but not high concentrations of high-efficacy 5-HT(1A) agonists direct receptor signaling to Galpha(i3). In contrast, partial agonists favor h5-HT(1A) receptor signaling to Galpha(i3) over a wide concentration range, whereas inverse agonists inhibit constitutive Galpha(i3) activation.; PMID 12181435)
8. GNAI3 stimulates Gb/g (MolTransport GNAI3 --+> Gb/g)
9. Gb/g stimulates PIK3CA (DirectRegulation Gb/g --+> PI3K; 11879201 Type IB phosphoinositide 3OH-kinase (PI3K) is activated by G-protein betagamma subunits (Gbetagammas). 10642513 A novel p110gamma PI-3K was reported to be activated by G(i)-coupled receptors via Gbetagamma subunits. 11400324 Recent studies have demonstrated that PI3-Kinase can be activated by G beta gamma, but not by G alpha subunit. 11673483 Gbetagamma coimmunoprecipitated with PLCbeta and phosphatidylinositol 3-kinase. 14575867 (CellType: melanophore) In Xenopus aggregation, we suggest that melatonin stimulation of the Mel1c receptor via G(beta gamma) activates PI3-K that, directly or indirectly via MAPK, activates PDE. 7896797 (CellType: platelet) Recent reports indicate that cytosolic PI 3-Ks can also be activated by the beta gamma subunits of heterotrimeric G-proteins (G beta gamma). 12181454 Moreover, it is generally accepted that Getagamma is involved in PI3K activation (Clapham and Neer, 1997 ; Vanhaesebroeck et al., 1997 ). 12796499 It should be noted that it has been well established that PI3K can be activated by the Getagamma-coupled signaling pathway ( 23 – 25 ). 12529253 (Tissue: egg) Moreover, it is generally accepted that Getagamma is involved in PI3K activation ( 1 , 15 ). 10788495 Identity and purity of recombinant PI3Ks, PLC isozymes, and Getagamma dimers.; PMID 11879201, 10642513, 11400324, 11673483, 14575867, 7896797, 12181454, 12796499, 12529253, 10788495)
10. Gb/g stimulates PLC (DirectRegulation Gb/g --+> PLC; Activation of Gi/o-coupled receptors induces dissociation of Galpha from Getagamma, which activates phospholipase C and a resultant generation of the second messengers D - myo -inositol 1,4,5-trisphosphate and diacylglycerol, leading to activation of protein kinase C (PKC).; PMID 11959661)
11. PLC stimulates 1,2-Diacetin (ChemicalReaction 1,2-Diacetin; PLC; 1,4,5-Insp3,; The PLC that hydrolyzes PC-PLC generates the products phosphocholine and DAG.; PMID 14697674)
12. PLC stimulates 1,4,5-Insp3 (ChemicalReaction 1,2-Diacetin; PLC; 1,4,5-Insp3; The PLC that hydrolyzes PC-PLC generates the products phosphocholine and DAG.; PMID 14697674)
13. 1,2-Diacetin stimulates PKC (DirectRegulation 1,2-Diacetin --+> PKC; The "conventional" PKC isoforms ( , ?1, ?II, and ) are regulated by DAG, which binds the C1 domain, and by Ca2+, which binds the C2 domain.; PMID 12972622)
14. 1,2-Diacetin stimulates RASGRF1 (DirectRegulation 1,2-Diacetin --+> RASGRF1; RasGRP3 localization and activity is regulated by DAG, and this interaction is mimicked by the phorbol ester PMA.; PMID 15572660)
15. 1,2-Diacetin stimulates RASGRP1 (dashed line; Regulation 1,2-Diacetin --+> RASGRP1,; 11880369 Diacylglycerol has been shown to regulate RasGRP subcellular location and catalytic activity ( 8 , 15-17 ). 15879121 Y775 and Y783 are therefore identified as the primary regulatory tyrosines for both the IP 3 -mediated Ca 2+ flux and the DAG-mediated activation of the PKC/RasGRP pathway. 17492052 (CellType: platelet) We have recently identified Ca 2+ and diacylglycerol-regulated guanine nucleotide exchange factor I (CalDAG-GEFI; also referred to as RasGRP2) as crucial for [?] 3 integrin activation in platelets ( 15 ). 11395491 (CellType: t cell) IP 3 binds receptors that regulate the release of stored Ca 2+ , whereas DAG is required to activate proteins such as protein kinase C and Ras guanyl nucleotide releasing protein (RasGRP) ( 17-19 ). 15795236 (CellType: t cell) An increase in inositol ( 1 , 4 , 5 ) tris phosphate levels results in release of calcium from intracellular stores, whereas increased diacylglycerol results in stimulation of PKC and RasGRP (for review see reference 30 ). 11292831 (CellLineName: PC12D) Together, these data define a novel signaling pathway for M 1 mAChR , where increases in Ca 2+ and diacylglycerol stimulate the sequential activation of CalDAG-GEFI , Rap1, and B-Raf, resulting in the activation of MEK and ERK1/2. 14532295 (CellType: b cell, CellLineName: ramos) Conversely, diacylglycerol both activates RasGRP1 and causes the activation and translocation of diacylglycerol kinase, which abrogates the activation of the GRP protein ( 43 , 44 ). 14557275 (CellLineName: MOCK) In this regard, it has been reported that DAG kinase zeta phosphorylates specifically localized DAG molecules, thereby controlling the activation of the DAG-activated signaling protein RasGRP and H-Ras ( 20 ). 11257115 (CellLineName: Rat2) It is important then that cells regulate the DAG that activates RasGRP. 11352924 (Organ: brain) DAG produced in response to these external stimuli activates PKC and the guanine nucleotide exchange factors vav and RasGRP ( 39 , 40 ).; PMID 11880369, 15879121, 17492052, 11395491, 15795236, 11292831, 14532295, 14557275, 11257115, 11352924)
16. PKC stimulates RAP1A (Regulation PKC --+> RAP1A; 10629034 (CellType: platelet) Here we show that thrombin induces a second phase of Rap1 activation, which is mediated by protein kinase C (PKC). 15078882 (CellType: platelet) Intracellular Ca2+ and protein kinase C have been proposed to mediate agonist-induced Rap1B activation in platelets ( 10 , 11 ).; PMID 10629034, 15078882)
17. RAP1A stimulates BRAF (DirectRegulation RAP1A --+> BRAF; 15064721 Our study further showed that the E1/4 cell-specific B-Raf activity was stimulated by PLC gamma and subsequent Rap1 activation. 10854065 (CellType: spermatid) Moreover, in mouse spermatids, i.e., the haploid cytodifferentiating cells, a so far unidentified protein complex formed by endogenous Rap1/B-Raf/14-3-3 theta can be coimmunoprecipitated. 11950876 Rap1, a Ras-related G protein, has been reported to activate B-Raf but to inhibit Raf-1 (Vossler et al., 1997 ). 12855697 (Tissue: lymph, CellType: t cell) Recent studies indicate that Rap1 activates B-Raf by recruiting B-Raf to the membrane. 15572664 By recruiting a different set of adapter proteins, TrkA causes an activation of Rap-1 that stimulates B-Raf. 12446733 In contrast to Raf-1, B-Raf is activated by Rap1. 12351703 Activation of G o releases Rap1-GTPase activating protein to inhibit Rap1- induced B-Raf activation ( 65 ), providing an appealing mechanism for G o-mediated D2S action. 14963045 (Organ: gastric, Tissue: epithelia) Rap1 activates B-Raf and subsequently induces sustained Erk activation by a growth factor. 9094716 (CellType: neural, CellLineName: PC 12) Rap1, activated by mutation or by the cAMP-dependent protein kinase PKA, is a selective activator of B-Raf and an inhibitor of Raf-1. 10976102 (CellType: fibroblast, CellLineName: Swiss 3T3) Rap1 then activates B-Raf and thereby MEK and ERK ( 38 , 53-55 ).; PMID 15064721, 10854065, 11950876, 12855697, 12446733, 12351703, 14963045, 9094716, 10976102, 15572664)
18. RAP1A modifies CREB1 (ProtModification PKC --+> CREB1; 15814901 Later, Xie and Rothstein showed that PKC phosphorylates CREB on Ser133 in B cells [ 41 ]. 15262987 In favor of this possibility, CREB has been shown to be phosphorylated by PKC in vitro ( 16 ). 11591753 Several pieces of evidence suggest that PKC can phosphorylate CREB directly. 11574420 Phosphorylation of CREB by PKC was reported to increase the binding of CREB to CRE in vitro and to stimulate CREB homodimerization or heterodimer complex formation with ATF-1, a transcription factor that shares many structural properties with CREB ( 37 , 38 , 39 , 40 ).; PMID 11574420, 15814901, 11591753, 15262987)
19. BRAF modifies MAP2K2 (ProtModification BRAF --+> MAP2K2,; 12801936 (Organ: pituitar, Tissue: epithelia) ERKs are activated by the mitogen-activated protein kinase kinases, MEK1 and MEK2, which are activated by the MEK kinases, Raf-1, A-Raf, and B-Raf. 10783132 (Organ: lung, Tissue: epithelia) Raf-1 and B-Raf are serine/threonine-protein kinases that selectively phosphorylate and activate MEK1 and MEK2 ( 22 ). 8621389 Raf-1 and B-Raf are serine/threonine-protein kinases that selectively phosphorylate and activate MEK 1 and MEK 2( 14 , 15 , 16 , 17 ) . 12351703 Next, actions of the D2 receptor on c-Raf and B-Raf, which phosphorylate MEK1/2, were examined (Fig. 10 ). 8668348 We show that, consequently, B-Raf interacts with MEK-1 and MEK-2 with a better affinity than does c-Raf-1, thus strengthening the notion that B-Raf is a stronger MEK activator than c-Raf-l. 15153095 (CellType: neural) In addition, MEK1/2 can be activated by B-Raf, a neuron-enriched isoform of Raf, which is in turn activated by a cAMP-responsive Ras homologue called Rap-1 [ 41 ]. 9733801 (CellLineName: COS I) A , quantitative analysis of the interaction of Raf-1 and B-Raf with MEK-1 and MEK-2 in the yeast two-hybrid system. 12738761 Next, actions of the D2 receptor on c-Raf and B-Raf, which phosphorylate MEK1/2, were examined (Fig. 10 ).; PMID 12801936, 10783132, 8621389, 12351703, 8668348, 15153095, 9733801, 12738761)
20. BRAF modifies MAP2K1 (ProtModification BRAF --+> MAP2K1,; 12167697 Reactions were immunoblotted as indicated. (B) The reactions were identical to those for panel A, except that recombinant WT-MEK1 activated by recombinant B-Raf in vitro was used to phosphorylate the immunoprecipitated ERKs. 12351703 V., Calleja V., Scimeca J.-C., Filloux C., Calothy G. and Van Obberghen E. (1995) Regulation of the MAP kinases cascade in PC12 cells: B-Raf activates MEK-1 (MAP kinase or ERK kinase) and is inhibited by cAMP. 15153095 In addition, MEK1/2 can be activated by B-Raf, a neuron-enriched isoform of Raf, which is in turn activated by a cAMP-responsive Ras homologue called Rap-1 [ 41 ]. 14570902 The activated Ras and Rap1 stimulate sequential activation of Raf serine/threonine kinases C-Raf and B-Raf, respectively, which in turn activate MEK1/ERKs. 7559496 We also showed that B-Raf interacts in vivo with Mek-1 and phosphorylates this protein on both serine 218 and 222( 25 ) . 15572664 Activated B-Raf activates MEK1, which in turn phosphorylates and activates ERK1/2 for a sustained period. 8668348 We show that, consequently, B-Raf interacts with MEK-1 and MEK-2 with a better affinity than does c-Raf-1, thus strengthening the notion that B-Raf is a stronger MEK activator than c-Raf-l. 7731720 However, there has been no evidence for a direct interaction between B-Raf and Mek-1. 12218141 (CellType: neutrophil) This is consistent with other findings that C5a causes the activation of Raf-1 and B-Raf, which are upstream stimulators of MEK-1 in human neutrophils, with a peak of activation at 5 min, followed by suppressed activation thereafter ( 38 ).; PMID 9361191, 12167697, 12351703, 15153095, 14570902, 7559496, 15572664, 8668348, 7731720, 12218141)
21. MAP2K2 modifies MAPK1 (ProtModification MAP2K2 --+> MAPK1; MedLine Reference 11238126:1108 Sentence MEK-1/2 activation correlated with ERK-1/2 activation in 7 of 14 AML cell lines and 2 of 5 CML cell lines. Journal Blood Journal Reference v97 i6 p1823 (2001) Journal Link http://www.bloodjournal.org/cgi/content/full/97/6/1823 CellLineName AML Source Ariadne Pathways -------------------------------------------------------------------------------- MedLine Reference 10650934:1110 Sentence Cells were pretreated for 30 min with 10 µM PD98059, an inhibitor of MEK1 and -2, the MAPK kinases that are responsible for activation of ERK1 and -2. Journal Endocrinology Journal Reference v141 i2 p544 (2000) Journal Link http://endo.endojournals.org/cgi/content/full/141/2/544 Source Ariadne Pathways -------------------------------------------------------------------------------- MedLine Reference 11108712:1201 Sentence Finally, because MEK1 and MEK2 activate ERK , we assayed for ERK activity in the presence of the MEK inhibitor PD 98059 (Fig. 6 D ). Journal J. Biol. Chem Journal Reference v276 i10 p7586 (2001) Journal Link http://www.jbc.org/cgi/content/full/276/10/7586 CellType osteoblast Source Ariadne Pathways -------------------------------------------------------------------------------- MedLine Reference 10747974:1181 Sentence PD 98059 and U0126 specifically inhibit MEK1 and MEK2, the kinases that phosphorylate ERK, but have no effect on other kinases including SAPK/JNK ( 56 , 57 ). Journal J. Biol. Chem Journal Reference v275 i21 p16064 (2000) Journal Link http://www.jbc.org/cgi/content/full/275/21/16064 Tissue epithelia Organ gastric Source Ariadne Pathways -------------------------------------------------------------------------------- MedLine Reference 12225966:1161 Sentence We have recently reported that inhibition of muscle MAPKK1/2 (MEK1/2) abolishes isoproterenol-stimulated NKCC activity and ERK1/2 phosphorylation ( 31 ). Journal Cell Phys Journal Reference v283 i4 pC1025 (2002) Journal Link http://ajpcell.physiology.org/cgi/content/full/283/4/C1025 Tissue muscle Source Ariadne Pathways -------------------------------------------------------------------------------- MedLine Reference 12393899:1082 Sentence To inhibit the ERK1/2 pathway, we applied PD98059, an inhibitor of MKK1 and MKK2 ( 30 ), which are upstream kinases that phosphorylate and activate ERK1/2. Journal J. Biol. Chem Journal Reference v277 i51 p49577 (2002) Journal Link http://www.jbc.org/cgi/content/full/277/51/49577 Tissue cortex CellType neural Source Ariadne Pathways MedLine Reference 12839832:1143 Sentence U-0126 is a selective inhibitor of the MAPK kinase MEK1/2, which directly activates ERK1/2 ( 13 ,
50 ). Journal Cell Phys Journal Reference v285 i5 pC1122 (2003) Journal Link http://ajpcell.physiology.org/cgi/content/full/285/5/C1122 Source Ariadne Pathways -------------------------------------------------------------------------------- MedLine Reference 10891480:1248 Sentence In contrast to its effect on HA-MEK1, the kinase-inactive mutant PKCetaKR did not block MEK2E-induced HA-ERK2 activation (Fig. 5 C). Journal Mol. Cell. Biol Journal Reference v20 i15 p5392 (2000) Journal Link http://mcb.asm.org/cgi/content/full/20/15/5392 Source Ariadne Pathways -------------------------------------------------------------------------------- MedLine Reference 12623839:1052 Sentence Mkk1 and Mkk2 phosphorylate Erk kinases in the Thr-Glu-Tyr motif; Mkk3, Mkk4, and Mkk6 phosphorylate p38 kinases in the Thr-Gly-Tyr motif, while Mkk4 and Mkk7 regulate dual phosphorylation of JNK kinases in the Thr-Pro-Tyr motif ( Table 2 ). Journal Blood Journal Reference v101 i12 p4667 (2003) Journal Link http://www.bloodjournal.org/cgi/content/full/101/12/4667 Source Ariadne Pathways -------------------------------------------------------------------------------- MedLine Reference 11038347:1040 Sentence The specificity of MEK1/2 inhibition was achieved by using two different MEK inhibitors, and by the additional use of transdominant-negative mutants, which inhibit MEK/ERK activation. Journal J. Biol. Chem Journal Reference v275 i50 p38953 (2000) Journal Link http://www.jbc.org/cgi/content/full/275/50/38953 Source Ariadne Pathways; PMID 11238126, 15103690, 11108712, 10747974, 12225966, 12393899, 10891480, 12623839, 11038347, 12839832)
22. MAP2K2 modifies MAPK3 (ProtModification MAP2K2 --+> MAPK3; MedLine Reference 11983682:1198 Sentence Hippocampal neurons were treated with UO126, an inhibitor of MEK1 and MEK2, which can activate ERK1 and ERK2. Journal J. Biol. Chem Journal Reference v277 i27 p24676 (2002) Journal Link http://www.jbc.org/cgi/content/full/277/27/24676 Organ hippocampal CellType neural Source Ariadne Pathways -------------------------------------------------------------------------------- MedLine Reference 9927426:1014 Sentence Both p42 and p44MAPK are activated by dual phosphorylation on a threonine and a tyrosine residue, achieved by the dual-specificity kinase MKK1/2. Journal EMBO Journal Reference v18 i3 p664 (1999) Journal Link http://embojournal.npgjournals.com/cgi/content/full/18/3/664 CellType fibroblast CellLineName PC 12 Source Ariadne Pathways -------------------------------------------------------------------------------- MedLine Reference 11238126:1108 Sentence MEK-1/2 activation correlated with ERK-1/2 activation in 7 of 14 AML cell lines and 2 of 5 CML cell lines. Journal Blood Journal Reference v97 i6 p1823 (2001) Journal Link http://www.bloodjournal.org/cgi/content/full/97/6/1823 CellLineName AML Source Ariadne Pathways -------------------------------------------------------------------------------- MedLine Reference 10650934:1110 Sentence Cells were pretreated for 30 min with 10 µM PD98059, an inhibitor of MEK1 and -2, the MAPK kinases that are responsible for activation of ERK1 and -2. Journal Endocrinology Journal Reference v141 i2 p544 (2000) Journal Link http://endo.endojournals.org/cgi/content/full/141/2/544 Source Ariadne Pathways -------------------------------------------------------------------------------- MedLine Reference 12584202:1152 Sentence Because MEK1/2 phosphorylates and activates p42/p44MAPK, the inhibitor would be expected to inhibit the phosphorylation of p42/p44MAPK and their downstream targets. Journal J. Biol. Chem Journal Reference v278 i17 p14753 (2003) Journal Link http://www.jbc.org/cgi/content/full/278/17/14753 Source Ariadne Pathways -------------------------------------------------------------------------------- MedLine Reference 12832465:1147 Sentence All together, these results indicated that MEK2 is not essential for cell proliferation and ERK1/ERK2 activation in response to mitogens. Journal Mol. Cell. Biol Journal Reference v23 i14 p4778 (2003) Journal Link http://mcb.asm.org/cgi/content/full/23/14/4778 Source Ariadne Pathways -------------------------------------------------------------------------------- MedLine Reference 11080204:1217 Sentence Activated Raf phosphorylates the MAP kinase kinases MEK1 and MEK2,
which subsequently activate ERK1 and ERK2. Journal J. Neurochem Journal Reference v75 i6 p2511 (2000) Journal Link http://www.blackwell-synergy.com/servlet/useragent?func=showIssues&code=jnc CellType fibroblast CellLineName PC12-E2 Source Ariadne Pathways -------------------------------------------------------------------------------- MedLine Reference 12242299:1278 Sentence Neither LY-294002 nor wortmannin significantly affected the phosphorylation of ERK1/2 or MKK1/2 (Fig. 9A ), indicating that ERK activation is not controlled by PI3K signaling. Journal Mol. Cell. Biol Journal Reference v22 i20 p7226 (2002) Journal Link http://mcb.asm.org/cgi/content/full/22/20/7226 CellLineName HeLa Source Ariadne Pathways -------------------------------------------------------------------------------- MedLine Reference 12730329:1047 Sentence Two upstream dual specificity enzyme kinases MEK1/MEK2 (MAPKKs) phosphorylate threonine and tyrosine residues of ERK1/2 and initiate an ultrasensitive downstream phosphorylation cascade ( 25 ). Journal Mol. Endocrin Journal Reference v17 i8 p1593 (2003) Journal Link http://mend.endojournals.org/cgi/content/full/17/8/1593 Source Ariadne Pathways -------------------------------------------------------------------------------- MedLine Reference 12496361:1025 Sentence Activated Ras associates with Raf that phosphorylates and activates the mitogen-activated protein (MAP) kinase kinases MEK1 and MEK2, which in turn phosphorylate the MAP kinases ERK1 and ERK2. Journal Mol. Cancer Res Journal Reference v1 i2 p147 (2002) Journal Link http://mcr.aacrjournals.org/cgi/content/full/1/2/147 Tissue nerve CellType neural Source Ariadne Pathways; PMID 11983682, 9927426, 11238126, 15103690, 12584202, 12832465, 11080204, 12242299, 12496361, 12730329)
23. MAPK1 modifies RPS6K
24. MAPK1 modifies MAPKAPK2 (ProtModification MAPK1 --+> MAPKAPK2; MedLine Reference 10625698:1034 Sentence Activated MAPK interacts with a number of downstream targets, including the p90 ribosomal S6 kinase (p90 Rsk ) ( 19 ) and MAPK-activated protein kinase-2 (MAPKAP-K2 ) ( 20 , 21 ), which are activated by ERK1/2 and p38 MAPK , respectively. Journal J. Biol. Chem Journal Reference v275 i2 p1457 (2000) Journal Link http://www.jbc.org/cgi/content/full/275/2/1457 Organ ventricle CellType myocyte Source Ariadne Pathways -------------------------------------------------------------------------------- MedLine Reference 8846784:6 Sentence In contrast, full-length GST-MAPKAP kinase-2 was phosphorylated at Thr25 (and not activated) by p42 MAPK, suggesting a role for the N-terminal domain in specifying activation by RK in vivo. CellLineName KB Source Ariadne Pathways -------------------------------------------------------------------------------- MedLine Reference 14499342:7 Sentence ERK phosphorylated MK2 in vitro and activated MK2 in f-methionyl-leucyl-phenylalanine (FMLP)-stimulated neutrophils. CellType neutrophil Source Ariadne Pathways -------------------------------------------------------------------------------- MedLine Reference 8900202:1138 Sentence MBP is an efficient substrate for ERK1 and ERK2, whereas GST-cJun (1-169) includes the activating phosphorylation sites Ser-63 and Ser-73, which have been shown to be phosphorylated by SAPK/JNK but not by ERK1, ERK2, or p38 HOG1 ( 3 ). 2 Similarly, hsp27 is an efficient substrate for MAPKAPK2, which in turn is predominantly activated by p38 HOG1, although MAPKAPK2 can also be phosphorylated in vitro by ERK1 and ERK2 ( 29 , 30 ). -- Fig. 2. Journal J. Biol. Chem Journal Reference v271 i43 p27107 (1996) Journal Link http://www.jbc.org/cgi/content/full/271/43/27107 CellLineName Pam 212 Source Ariadne Pathways -------------------------------------------------------------------------------- MedLine Reference 8798679:1021 Sentence Although p42 MAPK can also phosphorylate and activate MAPKAP kinase-2 in vitro , the MAPK pathway is not activated by these stresses; conversely, activation of the MAPK pathway is not associated with activation of MAPKAP kinase-2 ( 9 , 11 ). Journal J. Biol. Chem Journal Reference v271 i40 p24313 (1996) Journal Link http://www.jbc.org/cgi/content/full/271/40/24313 Source Ariadne Pathways -------------------------------------------------------------------------------- MedLine Reference 10022874:1302 Sentence The MAP kinase-activated protein kinases, Rsk and MAPKAPK-2, are similarly phosphorylated in their T loops by ERK and p38, respectively ( 2 ,
8 ). Journal Mol. Cell. Biol Journal Reference v19 i3 p1871 (1999) Journal Link http://mcb.asm.org/cgi/content/full/19/3/1871 Source Ariadne Pathways -------------------------------------------------------------------------------- MedLine Reference 12649327:1050 Sentence Both ERK and p38 can phosphorylate CREB via several downstream kinases including MSK1 for ERK and p38, p90RSK for ERK, and MAPKAPK2 for p38 ( 12 , 14 , 26 ). Journal Mol. Endocrin Journal Reference v17 i6 p1131 (2003) Journal Link http://mend.endojournals.org/cgi/content/full/17/6/1131 Source Ariadne Pathways -------------------------------------------------------------------------------- MedLine Reference 14688255:1134 Sentence This co-expression system was used previously in our laboratory to activate GST-RSK CTD ( 21 ), and ERK2 has been reported to activate MK2 ( 26 ). Journal J. Biol. Chem Journal Reference v279 i11 p10176 (2004) Journal Link http://www.jbc.org/cgi/content/full/279/11/10176 Source Ariadne Pathways -------------------------------------------------------------------------------- MedLine Reference 8995385:1254 Sentence First, LY294002, which inhibited Erk-1 and 2 but not p38, failed to inhibit MAPKAPK-2. Journal J. Biol. Chem Journal Reference v272 i2 p937 (1997) Journal Link http://www.jbc.org/cgi/content/full/272/2/937 CellType leukocyte Source Ariadne Pathways -------------------------------------------------------------------------------- MedLine Reference 11463795:1195 Sentence With respect to alternative non-PLD/PA mechanisms whereby ERK could conceivably activate PKC-eta/ , it has been reported that ERK-activated MAPK-activated kinase-2 ( 34 , 35 ) and MSK-1 ( 36 ) can act like PDK-1 and/or PDK-2 and phosphorylate PKB on serine 308 and threonine 473 residues. Journal J. Biol. Chem Journal Reference v276 i38 p35537 (2001) Journal Link http://www.jbc.org/cgi/content/full/276/38/35537 Tissue skeletal muscle CellType adipocyte Source Ariadne Pathways; PMID 11463795, 10625698, 8846784, 14499342, 8900202, 8798679, 10022874, 15151905, 17005849, 12649327)
25. MAPK1 modifies ELK1 (ProtModification MAPK1 --+> ELK1; -------------------------------------------------------------------------------- MedLine Reference 11454682:1161 Sentence Activated ERK1/2 phosphorylated Elk-1, which involves in the induction of the growth-related genes, suggesting that stimulative effects of low-dose irradiation were mediated by ERK1/2 activation. Journal Cancer Res Journal Reference v61 i14 p5396 (2001) Journal Link http://cancerres.aacrjournals.org/cgi/content/full/61/14/5396 Source Ariadne Pathways -------------------------------------------------------------------------------- MedLine Reference 10444401:1223 Sentence Once in the nucleus, ERK can phosphorylate and activate transcription factors such as TCF/ELK-1, resulting in c-Fos production and AP-1 complex formation ( 13 , 15 ). Journal Cell Phys Journal Reference v277 i2 pC253 (1999) Journal Link http://ajpcell.physiology.org/cgi/content/full/277/2/C253 Source Ariadne Pathways -------------------------------------------------------------------------------- MedLine Reference 11090049:1273 Sentence Therefore, it has been proposed that Elk1-dependent gene activation can occur independently of SRE/SRF if it can bind to the promoter efficiently. 50 This proposition is supported by the finding that the phosphorylation of Elk1 by ERK2 increases its ability to bind to DNA without interacting with SRF 54 , 55 and by the fact that Elk1 binding is facilitated in transfection experiments with a reporter gene containing multiple high-affinity Elk1 binding sites 40 , 56 or phosphorylation in its C-terminus. 55 , 57 Even though the 9E3/cCAF promoter does not contain an SRE, Elk1 binds to the Elk1 elements and activates transcription, suggesting that thrombin-induced Elk1 activation does not require cooperation with SRF. Journal Blood Journal Reference v96 i12 p3696 (2000) Journal Link http://www.bloodjournal.org/cgi/content/full/96/12/3696 Tissue smooth muscle Organ umbilical vein CellType fibroblast Source Ariadne Pathways -------------------------------------------------------------------------------- MedLine Reference 11812784:1038 Sentence Activated ERK1/2 phosphorylated Elk-1, which involves in the induction of the growth-related genes, suggesting that stimulative effects of low-dose irradiation were mediated by ERK1/2 activation. Journal EBM Journal Reference v277 i15 p12532 (2002) Journal Link http://www.blackwell-synergy.com/links/doi/10.1046/j.1471-4159.2002.01075.x/full/ Tissue stroma Organ renal CellType b cell CellLineName JEG3 Source Ariadne Pathways -------------------------------------------------------------------------------- MedLine Reference 10463587:1029 Sentence MAP kinase (MAPK/ERK) phosphorylates Elk-1, which is part of the ternary complex factor that binds to the serum response element in the fos promotor; JNK phosphorylates c-Jun, Elk-1, and ATF-2;
and p38 kinase phosphorylates both ternary-complex-factor /Elk-1 and ATF-2. Journal Cancer Res Journal Reference v59 i16 p3935 (1999) Journal Link http://cancerres.aacrjournals.org/cgi/content/full/59/16/3935 Source Ariadne Pathways -------------------------------------------------------------------------------- MedLine Reference 11520792:1024 Sentence TCFs, such as Elk-1, Sap-1, and Fli-1, are targets of the MAPK pathway. 36 , 37 Our data indicated that phosphorylation of Elk-1 by the MEK-ERK1/2 pathway induces Egr-1 expression in LPS-stimulated monocytes and subsequent TF gene expression. Journal Blood Journal Reference v98 i5 p1429 (2001) Journal Link http://www.bloodjournal.org/cgi/content/full/98/5/1429 CellType monocyte Source Ariadne Pathways -------------------------------------------------------------------------------- MedLine Reference 12495932:1207 Sentence In summary, this study has demonstrated, in a rat in vivo model, that both serpentine and amphibole asbestos fibers induced protracted phosphorylation of intrapulmonary ERK proteins and upregulated Elk-1 phosphorylation by ERK. Journal AJRCMB Journal Reference v28 i1 p51 (2003) Journal Link http://ajrcmb.atsjournals.org/cgi/content/full/28/1/51 Source Ariadne Pathways --------------------------------------------------------------------------------; PMID 10463587, 11520792, 12495932, 11090049, 11812784, 11454682, 11441089)
26. RPS6K modifies CREB1 (MedLine Reference 12842874:1221 Sentence Several other kinases such as CKII, MAPK, PKC, and CaMK are known to phosphorylate CREB and thereby activate CREB-dependent transcription ( 25 , 26 , 29 , 30 , 49 , 56 - 59 ). Journal J. Biol. Chem Journal Reference v278 i40 p38860 (2003) Journal Link http://www.jbc.org/cgi/content/full/278/40/38860 CellType b cell Source Ariadne Pathways -------------------------------------------------------------------------------- MedLine Reference 10931853:1209 Sentence However, others have suggested that calcium/calmodulin-dependent kinases, Ras/mitogen-activated protein kinase, and protein kinase C can phosphorylate CREB at Ser 133 ( 47-49 ). Journal J. Biol. Chem Journal Reference v275 i43 p33365 (2000) Journal Link http://www.jbc.org/cgi/content/full/275/43/33365 Source Ariadne Pathways -------------------------------------------------------------------------------- MedLine Reference 11416000:1287 Sentence CRE- binding protein (CREB) has been reported to be phosphorylated by MAP kinase-activated protein kinase, possibly through p70S6K, as well as cAMP kinase ( 35 , 36 ). Journal Endocrinology Journal Reference v142 i7 p2811 (2001) Journal Link http://endo.endojournals.org/cgi/content/full/142/7/2811 Source Ariadne Pathways -------------------------------------------------------------------------------- MedLine Reference 10098484:1177 Sentence However, the MEK inhibitor PD98059 was not able to modulate phosphorylation of CREB at a dose that fully inhibited the phosphorylation of MAP kinase (Fig. 6b ). Journal Endocrinology Journal Reference v140 i4 p1525 (1999) Journal Link http://endo.endojournals.org/cgi/content/full/140/4/1525 Source Ariadne Pathways -------------------------------------------------------------------------------- MedLine Reference 10951185:1095 Sentence This could occur via RSK2, a protein kinase activated by MAP kinases/ERKs, that phosphorylates CREB on its activator site serine 133 [ 43 ]. Journal Eur. J. Biochem Journal Reference v267 i17 p5280.html) (2000) Journal Link http://www.ejbiochem.org/cgi/content/full/267/17/5280.h CellType dendritic Source Ariadne Pathways; PMID 12842874, 10931853, 11416000, 10951185)
27. CREB1 binds FOS (PromoterBinding CREB1 --+> FOS; Source Ariadne Pathways MedLine Reference 9528766:10034 Sentence In addition to the TCF-SRF complex, the cyclic AMP response element binding protein (CREB), which binds to three separate sequences within the c- fos promoter distinct from the SRE, appears to be required for NGF induction of c- fos transcription ( 5 , 24 ). -------------------------------------------------------------------------------- Source Ariadne Pathways MedLine Reference 9473689:5 Sentence We propose a model in which inflammation-induced phosphorylation of CREB relieves CREB repression at the DYNCRE3 site, P-CREB binds to the c-Fos promoter, and Fos/Fra, P-CREB, and P-c-Jun interact at the DYNCRE3 site to activate prodynorphin gene transcription. -------------------------------------------------------------------------------- Journal Link http://www.jimmunol.org/cgi/content/full/173/5/3557 Source Ariadne Pathways MedLine Reference 15322221:10104 Sentence The site that CREB binds to the c -fos promoter is a CRE centered on the ?57 nt. Journal J. Immunol Journal Reference v173 i5 p3557; PMID 9528766, 15322221)